# Redox homeostasis > controlled reactive oxygen generation > xanthine dehydrogenase

Organism: Elaeis guineensis
Source: MapMan bin assignment (PLAZA 5.0)

Genes assigned to this bin (1):
- p5.00_sc00137_p0003

Identifier: 10.1.2
Parent bin: Redox homeostasis > controlled reactive oxygen generation
